Organism: Triticum dicoccoides
Source: MapMan bin assignment (PLAZA 5.0)

Genes assigned to this bin (8):
- LOC119362587 (elongation factor 1-beta)
- LOC119353810 (elongation factor 1-delta 1-like)
- LOC119362994 (elongation factor 1-delta 1-like)
- LOC119353447 (elongation factor 1-beta-like)
- LOC119310154 (elongation factor 1-beta-like)
- TRIDC6BG029820
- LOC119297965 (elongation factor 1-beta-like)
- TRIDC6AG024570

MapMan bin: Protein biosynthesis > translation elongation > eEF1 aminoacyl-tRNA binding factor activity > eEF1B eEF1A-GDP-recycling complex > component eEF1B-beta/-delta
Identifier: 17.5.1.2.1
Parent bin: Protein biosynthesis > translation elongation > eEF1 aminoacyl-tRNA binding factor activity > eEF1B eEF1A-GDP-recycling complex
